Organism: Lentilactobacillus hilgardii DSM 20176 = ATCC 8290. Proteins placed by automatic annotation (unreviewed entries).

Sub-pathway: L-leucine from 3-methyl-2-oxobutanoate
Step 2 of 4: 3-isopropylmalate dehydratase (EC 4.2.1.33). Genes: leuC (HMPREF0519_2625, C0XN14), leuD (HMPREF0519_2626, C0XN15)
  (2R,3S)-3-isopropylmalate = (2S)-2-isopropylmalate [RHEA:32287]
Step 4 of 4: branched-chain-amino-acid transaminase (EC 2.6.1.42). Genes: ilvE (HMPREF0519_1770, C0XKK9)
  L-leucine + 2-oxoglutarate = 4-methyl-2-oxopentanoate + L-glutamate [RHEA:18321]
  L-valine + 2-oxoglutarate = 3-methyl-2-oxobutanoate + L-glutamate [RHEA:24813]
  L-isoleucine + 2-oxoglutarate = (S)-3-methyl-2-oxopentanoate + L-glutamate [RHEA:24801]
Step 4 of 4: branched-chain-amino-acid transaminase (EC 2.6.1.42). Genes: ilvE (HMPREF0519_1771, C0XKL0)
  L-valine + 2-oxoglutarate = 3-methyl-2-oxobutanoate + L-glutamate [RHEA:24813]
  L-isoleucine + 2-oxoglutarate = (S)-3-methyl-2-oxopentanoate + L-glutamate [RHEA:24801]
  L-leucine + 2-oxoglutarate = 4-methyl-2-oxopentanoate + L-glutamate [RHEA:18321]

Pathway: L-leucine biosynthesis (amino-acid biosynthesis) in Lentilactobacillus hilgardii DSM 20176 = ATCC 8290.
